IFN-II signalling
Organism: Danio rerio
Source: CellChatDB

Ligand -> receptor pairs (+ joins subunits):
1. ifng1 -> IFNGR1_IFNGR2 (secreted signaling; KEGG: mmu04060)
2. ifng1r -> IFNGR1_IFNGR2 (secreted signaling; KEGG: mmu04060)

Ligand-side genes: ifng1; ifng1r
Receptor genes: IFNGR1_IFNGR2